Exchange and demand reactions in Bacillus niameyensis SIT3
Subsystem of EMBL GEMs Bacillus niameyensis SIT3, a genome-scale metabolic model of Bacillus niameyensis SIT3. It holds 161 reactions.

Boundary reactions, extracellular space, both ways: (R)-Propane-1,2-diol; (S)-Propane-1,2-diol; D-Glucose; H2O; 2-Dehydro-D-gluconate; H+; 2-Phosphoglycolate; L-Leucine; 3 Hydroxyphenylacetic acid; 3-Methylbutanoic acid; 4-Hydroxybenzoate; L-Alanine; Chloride; 5-Dehydro-D-gluconate; L-Arabinose; L Arabinitol; 4-Aminobutanoate; Acetoacetate; Acetaldehyde; Acetate; Choline; N-Acetylneuraminate; Phosphate; Riboflavin; Ammonium; L-Malate; D-Alanyl-D-alanine; D-Alanine; L-Glutamine; L-Serine; L-Threonine; L-Arginine; AMP; Cys-Gly; Maltose; Maltotriose; Amylose (n=300 repeat units, alpha-1,4-glc); D Arabinose; Fe3+; L-Lysine; L-Ascorbate; L-Phenylalanine; Potassium; L-Proline; Cellobiose; Methanol; R R 2 3 Butanediol; Butanol; Butyrate (n-C4:0); Benzoate; Calcium; 1,5-Diaminopentane; Choline sulfate; Magnesium; Mn2+; Co2+; Zinc; Succinate; Formate; Oxalate; CO2; L-Carnitine; Cytosine; Cu2+; Cu+; O2; L-Glutamate; Diacetyl; Deoxycytidine; Dimethyl sulfide; Dimethyl sulfoxide; Deoxyribose; D-Galacturonate; Ethanesulfonate; Ethanol; H2; Fe2+; D-Fructuronate; D-Galactose; D Gluconate; D-Glucuronate; Beta-1,3/1,4-glucan (Barley, n=6, Glc beta1->3,4 Glc); Beta-1,3/1,4-glucan (Barley, n=4, Glc beta1->3,4 Glc); Glycerol 3-phosphate; Glycine betaine; Glycogen (n=1500 repeat units) (glc alpha 1,4/6 glc); Glycerol; Guanine; Hydrogen sulfide; Protoheme; Hexanesulfonate; 4-Hydroxyphenylacetate; Hypoxanthine; Hexanoate (n-C6:0); Taurine; Indole 3 acetaldehyde; L-Isoleucine; Isethionic acid; Lactose; L-Lactate; Laminaribiose; Laminarin (n=30 repeat units, beta -1,3 glc); Maltoheptaose; Maltotetraose; D-Mannose 1-phosphate; D-Mannose; Mannotetraose; Two linked disacharide pentapeptide murein units (uncrosslinked, middle of chain); Two disacharide linked murein units, pentapeptide crosslinked tetrapeptide (A2pm->D-ala) (middle of chain); Two disacharide linked murein units, pentapeptide corsslinked tripeptide (A2pm->A2pm) (middle of chain); Three linked disacharide pentapeptide murein units (uncrosslinked, middle of chain); Three disacharide linked murein units (pentapeptide crosslinked tetrapeptide (A2pm->D-ala) tetrapeptide corsslinked tetrapeptide (A2pm->D-ala)) (middle of chain); Two disacharide linked murein units, tetrapeptide corsslinked tetrapeptide (A2pm->D-ala) (middle of chain); Three disacharide linked murein units (tetrapeptide crosslinked tetrapeptide (A2pm->D-ala) & tetrapeptide corsslinked tetrapeptide (A2pm->D-ala)) (middle of chain); Two linked disacharide pentapeptide and tetrapeptide murein units (uncrosslinked, middle of chain); Two linked disacharide tetrapeptide murein units (uncrosslinked, middle of chain); Two linked disacharide tetrapeptide and tripeptide murein units (uncrosslinked, middle of chain); Two linked disacharide pentapeptide and tripeptide murein units (uncrosslinked, middle of chain); Melibiose; L-Methionine; L Methionine S oxide; L methionine R oxide; Molybdate; Undecaprenyl-diphospho-N-acetylmuramoyl-(N-acetylglucosamine)-L-ala-D-glu-meso-2,6-diaminopimeloyl-D-ala-D-ala; Undecaprenyl diphosphate; Methanesulfonate; Nitrite; Nitrate; Nitric oxide; Undecaprenyl diphosphate galactose-rhamnose-mannose-abequose-acetyl; Phenylacetic acid; Propionate (n-C3:0); Phenylpropanoate; L-Prolinylglycine; D-O-Phosphoserine; Pyruvate; Sulfate; Urate; L-Tryptophan; L-Valine; Raffinose; Ribitol; Spermidine; D-Ribose; L-Rhamnose; Salmochelin-S4-Fe-III; Salmochelin-S4; D-Sorbitol; Sulfur; Thiamin.

Boundary reactions, extracellular space, both ways: Thymine; Toluene; Uracil; Xanthine; Xanthosine; Xylan (4 backbone units, 1 glcur side chain); Xylotriose; D-Xylose; Xylobiose.

Boundary reactions, cytosol, leaves the system: Bis-molybdopterin guanine dinucleotide; (2R,4S)-2-methyl-2,3,3,4-tetrahydroxytetrahydrofuran.